A KEGG organism pathway
Organism: Borrelia hermsii DAH (Prokaryotes > Bacteria > Spirochaetota > Borrelia)
Genes are placed on KEGG's reference pathway by orthology. The organism may not use every step.

Interactions and regulation (reference wiring, genes placed by orthology)
* Key: -> activation, -| inhibition, => induced expression, =| repressed expression, --- binding, -+- dissociation, ..> indirect effect, -/- lost interaction, ... state change.
* BH0558 [ptsI] -> phosphocarrier protein HPr/BH0448 [ptsH] (phosphorylation)
* phosphocarrier protein HPr/BH0448 [ptsH] -> PTS system; BH0826A [nagE] (phosphorylation)
* PTS system is linked to D-Glucose 6-phosphate (relation type not given)
* BH0826A [nagE] is linked to N-Acetyl-D-glucosamine 6-phosphate (relation type not given)
* PTS system is linked to Maltose 6'-phosphate/D-Glucose 6-phosphate (relation type not given)
* PTS system is linked to Arbutin 6-phosphate/Salicin 6-phosphate/6-Phospho-beta-D-glucosyl-(1,4)-D-glucose (relation type not given)
* PTS system is linked to N-Acetylmuramic acid 6-phosphate (relation type not given)
* PTS system is linked to alpha,alpha'-Trehalose 6-phosphate (relation type not given)
* phosphocarrier protein HPr/BH0448 [ptsH] -> PTS system (phosphorylation)
* D-Glucose is linked to PTS system (relation type not given)
* BH0630 [fruK] is linked to beta-D-Fructose 1,6-bisphosphate (relation type not given)
* N-Acetyl-D-glucosamine is linked to BH0826A [nagE] (relation type not given)
* Maltose/D-Glucose is linked to PTS system (relation type not given)
* Arbutin/Salicin/Cellobiose is linked to PTS system (relation type not given)
* alpha,alpha-Trehalose is linked to PTS system (relation type not given)
* N-Acetylmuramate is linked to PTS system (relation type not given)

Genes
* BH0558: phosphoenolpyruvate-protein phosphotransferase [K08483; EC 2.7.3.9]
* phosphocarrier protein HPr (BH0557): phosphocarrier protein HPr [K02784]
* BH0448: phosphocarrier protein HPr [K02784]
* PTS system (BH0559): PTS system, glucose-specific IIA component [K02777; EC 2.7.1.-]
* BH0826A: hypothetical protein [K02804; EC 2.7.1.193]
* PTS system (BH0645): PTS system, glucose-specific IIBC component [K02791; EC 2.7.1.199, 2.7.1.208]
* PTS system (BH0116): PTS system, glucose-specific IIABC component [K02791; EC 2.7.1.199, 2.7.1.208]
* PTS system (BH0408): PTS system, mannose-specific IIABC component [K02768, K02769, K02770; EC 2.7.1.202, 2.7.1.202, 2.7.1.202]
* PTS system (BH0629): PTS system, fructose-specific IIABC component [K02768, K02769, K02770; EC 2.7.1.202, 2.7.1.202, 2.7.1.202]
* BH0630: 1-phosphofructokinase [K00882; EC 2.7.1.56]

Compounds on the reference map, across all species
Pyruvate; D-Glucose; Ascorbate; Phosphoenolpyruvate; Sucrose; D-Glucose 6-phosphate; D-Fructose; D-Galactose; N-Acetyl-D-glucosamine; D-Mannose; Cellobiose; Maltose; Lactose; D-Mannose 6-phosphate; D-Glucosamine; D-Glucosamine 6-phosphate; N-Acetyl-D-glucosamine 6-phosphate; Mannitol; D-Mannitol 1-phosphate; alpha,alpha'-Trehalose 6-phosphate; Nitrogen; D-Sorbitol; alpha,alpha-Trehalose; D-Fructose 1-phosphate; Sorbitol 6-phosphate; D-Galactose 6-phosphate; N-Acetyl-D-galactosamine; Salicin; Sorbose; Chitobiose; Galactitol; D-Glucoside; D-Galactosamine; N-Acetylmuramate; Sorbose 1-phosphate; Maltose 6'-phosphate; 2-Amino-2-deoxy-D-gluconate; 6-Phospho-beta-D-glucosyl-(1,4)-D-glucose; Lactose 6'-phosphate; Arbutin; Arbutin 6-phosphate; Salicin 6-phosphate; Galactitol 1-phosphate; N-Acetyl-D-galactosamine 6-phosphate; D-Galactosamine 6-phosphate; 2-O-(alpha-D-Mannosyl)-D-glycerate; L-Ascorbate 6-phosphate; Fructoselysine; Fructoselysine 6-phosphate; Sucrose 6-phosphate; N-Acetylmuramic acid 6-phosphate; 2-O-(6-Phospho-alpha-mannosyl)-D-glycerate; D-Glucosaminate-6-phosphate; Glucoselysine; Glucoselysine-6-phosphate; N,N'-Diacetylchitobiose 6'-phosphate

Name of this pathway: Phosphotransferase system (PTS) - Borrelia hermsii DAH
KEGG pathway bhr02060
Class: Environmental Information Processing > Membrane transport

The phosphoenolpyruvate (PEP)-dependent phosphotransferase system (PTS) is a major mechanism used by bacteria for uptake of carbohydrates, particularly hexoses, hexitols, and disaccharides, where the source of energy is from PEP. The PTS consists of two general components, enzyme I (EI) and histidine phosphocarrier protein (HPr), and of membrane-bound sugar specific permeases (enzymes II). Each enzyme II (EII) complex consists of one or two hydrophobic integral membrane domains (domains C and D) and two hydrophilic domains (domains A and B). EII complexes may exist as distinct proteins or as a single multidomain protein. The PTS catalyzes the uptake of carbohydrates and their conversion into their respective phosphoesters during transport. There are four successive phosphoryl transfers in the PTS. Initial autophosphorylation of EI, using PEP as a substrate, is followed by transfer of the phosphoryl group from EI to HPr. EIIA catalyzes the self-phosphoryl transfer from HPr after which the phosphoryl group is transferred to histidine or cysteine residues of EIIB. The sugar is transported through the membrane-bound EIIC and is phosphorylated by the appropriate sugar-specific EIIB.
